Organism: Rattus norvegicus (translated from human by orthology)

Regulation collected from pathway and interaction resources:
1. Nfe2l2 (Nuclear factor erythroid 2-related factor 2) acts on [this gene product] [NRF2ome; PMID 19345732]
2. Sp1 (Transcription factor Sp1) activates [this gene product] [SPIKE, Wang; PMID 17272513]
3. Sp1 (Transcription factor Sp1) induces transcription of [this gene product] [DoRothEA-A, ExTRI, HTRI, HTRIdb, ReMap, TRRUST, DoRothEA confidence A; PMID 10772892, 11846400, 16132117, 17272513, 22105759, 24069312]
4. A0A0G2JSI8 induces transcription of [this gene product] [ExTRI, HTRIdb; PMID 23368743, 20610535]
5. Tp53 (Cellular tumor antigen p53) induces transcription of [this gene product] [ExTRI, RegNetwork, TFactS, TRED, DoRothEA confidence D; PMID 15059920, 22089114]
6. A6IHU9 induces transcription of [this gene product] [NTNU.Curated, SIGNOR, TRRUST, DoRothEA confidence D; PMID 21531766]
7. E2f4 regulates transcription of [this gene product] [HTRIdb; PMID 17531812]
8. Hsf4 represses transcription of [this gene product] [ExTRI, NTNU.Curated; PMID 17196161]
9. Rara represses transcription of [this gene product] [ExTRI, TRRUST, DoRothEA confidence D; PMID 17272513]
10. Rxra represses transcription of [this gene product] [ReMap, TRRUST, DoRothEA confidence A; PMID 17272513]

Target: Abcc3
Identifier: D3ZF64